MapMan bin: Protein biosynthesis > ribosome biogenesis > small ribosomal subunit (SSU) > SSU proteome
Species: Cenchrus purpureus
Database: MapMan bin assignment (PLAZA 5.0)
Identifier: 17.1.3.1
Parent bin: Protein biosynthesis > ribosome biogenesis > small ribosomal subunit (SSU)
Child terms with annotated genes: Protein biosynthesis > ribosome biogenesis > small ribosomal subunit (SSU) > SSU proteome > component RPSa (7); Protein biosynthesis > ribosome biogenesis > small ribosomal subunit (SSU) > SSU proteome > component RPS9 (8); Protein biosynthesis > ribosome biogenesis > small ribosomal subunit (SSU) > SSU proteome > component RPS10 (7); Protein biosynthesis > ribosome biogenesis > small ribosomal subunit (SSU) > SSU proteome > component RPS11 (8); Protein biosynthesis > ribosome biogenesis > small ribosomal subunit (SSU) > SSU proteome > component RPS12 (6); Protein biosynthesis > ribosome biogenesis > small ribosomal subunit (SSU) > SSU proteome > component RPS13 (6); Protein biosynthesis > ribosome biogenesis > small ribosomal subunit (SSU) > SSU proteome > component RPS14 (8); Protein biosynthesis > ribosome biogenesis > small ribosomal subunit (SSU) > SSU proteome > component RPS15 (7); Protein biosynthesis > ribosome biogenesis > small ribosomal subunit (SSU) > SSU proteome > component RPS15a (15); Protein biosynthesis > ribosome biogenesis > small ribosomal subunit (SSU) > SSU proteome > component RPS16 (7); Protein biosynthesis > ribosome biogenesis > small ribosomal subunit (SSU) > SSU proteome > component RPS17 (5); Protein biosynthesis > ribosome biogenesis > small ribosomal subunit (SSU) > SSU proteome > component RPS2 (3); Protein biosynthesis > ribosome biogenesis > small ribosomal subunit (SSU) > SSU proteome > component RPS18 (3); Protein biosynthesis > ribosome biogenesis > small ribosomal subunit (SSU) > SSU proteome > component RPS19 (4); Protein biosynthesis > ribosome biogenesis > small ribosomal subunit (SSU) > SSU proteome > component RPS20 (4); Protein biosynthesis > ribosome biogenesis > small ribosomal subunit (SSU) > SSU proteome > component RPS21 (7); Protein biosynthesis > ribosome biogenesis > small ribosomal subunit (SSU) > SSU proteome > component RPS23 (8); Protein biosynthesis > ribosome biogenesis > small ribosomal subunit (SSU) > SSU proteome > component RPS24 (7); Protein biosynthesis > ribosome biogenesis > small ribosomal subunit (SSU) > SSU proteome > component RPS25 (4); Protein biosynthesis > ribosome biogenesis > small ribosomal subunit (SSU) > SSU proteome > component RPS26 (5); Protein biosynthesis > ribosome biogenesis > small ribosomal subunit (SSU) > SSU proteome > component RPS27 (4); Protein biosynthesis > ribosome biogenesis > small ribosomal subunit (SSU) > SSU proteome > component RPS3 (5); Protein biosynthesis > ribosome biogenesis > small ribosomal subunit (SSU) > SSU proteome > component RPS28 (4); Protein biosynthesis > ribosome biogenesis > small ribosomal subunit (SSU) > SSU proteome > component RPS29 (11); Protein biosynthesis > ribosome biogenesis > small ribosomal subunit (SSU) > SSU proteome > associated component RACK1 (7); Protein biosynthesis > ribosome biogenesis > small ribosomal subunit (SSU) > SSU proteome > component RPS3a (4); Protein biosynthesis > ribosome biogenesis > small ribosomal subunit (SSU) > SSU proteome > component RPS4 (5); Protein biosynthesis > ribosome biogenesis > small ribosomal subunit (SSU) > SSU proteome > component RPS5 (6); Protein biosynthesis > ribosome biogenesis > small ribosomal subunit (SSU) > SSU proteome > component RPS6 (4); Protein biosynthesis > ribosome biogenesis > small ribosomal subunit (SSU) > SSU proteome > component RPS7 (4)

Protein biosynthesis > ribosome biogenesis > small ribosomal subunit (SSU) > SSU proteome > component RPSa (7):
GWHGAORA026468, GWHGAORA027825, GWHGAORA027846, GWHGAORA049557, GWHGAORA054773, GWHGAORA056262, GWHGAORA063991

Protein biosynthesis > ribosome biogenesis > small ribosomal subunit (SSU) > SSU proteome > component RPS9 (8):
GWHGAORA006224 GWHGAORA006243 GWHGAORA013674 GWHGAORA013682 GWHGAORA027718 GWHGAORA035322 GWHGAORA049651 GWHGAORA056152

Protein biosynthesis > ribosome biogenesis > small ribosomal subunit (SSU) > SSU proteome > component RPS10 (7):
GWHGAORA022982, GWHGAORA046339, GWHGAORA046314, GWHGAORA061667, GWHGAORA030059, GWHGAORA029967, GWHGAORA022999

Protein biosynthesis > ribosome biogenesis > small ribosomal subunit (SSU) > SSU proteome > component RPS11 (8):
GWHGAORA021434, GWHGAORA021478, GWHGAORA022366, GWHGAORA024424, GWHGAORA059802, GWHGAORA062231, GWHGAORA063051, GWHGAORA063081

Protein biosynthesis > ribosome biogenesis > small ribosomal subunit (SSU) > SSU proteome > component RPS12 (6):
GWHGAORA024120, GWHGAORA047119, GWHGAORA009147, GWHGAORA038009, GWHGAORA059537, GWHGAORA003052

Protein biosynthesis > ribosome biogenesis > small ribosomal subunit (SSU) > SSU proteome > component RPS13 (6):
GWHGAORA006555 GWHGAORA013454 GWHGAORA035623 GWHGAORA035624 GWHGAORA049219 GWHGAORA049275

Protein biosynthesis > ribosome biogenesis > small ribosomal subunit (SSU) > SSU proteome > component RPS14 (8):
GWHGAORA015448 GWHGAORA023090 GWHGAORA023892 GWHGAORA029091 GWHGAORA057376 GWHGAORA059321 GWHGAORA061596 GWHGAORA064254

Protein biosynthesis > ribosome biogenesis > small ribosomal subunit (SSU) > SSU proteome > component RPS15 (7):
GWHGAORA003528, GWHGAORA009502, GWHGAORA009591, GWHGAORA020048, GWHGAORA038485, GWHGAORA046893, GWHGAORA050546

Protein biosynthesis > ribosome biogenesis > small ribosomal subunit (SSU) > SSU proteome > component RPS15a (15):
GWHGAORA001099, GWHGAORA007050, GWHGAORA034389, GWHGAORA053886, GWHGAORA048707, GWHGAORA017644, GWHGAORA056461, GWHGAORA017637, GWHGAORA001083, GWHGAORA038141, GWHGAORA016756, GWHGAORA003193, GWHGAORA043436, GWHGAORA007079, GWHGAORA065237

Protein biosynthesis > ribosome biogenesis > small ribosomal subunit (SSU) > SSU proteome > component RPS16 (7):
- GWHGAORA007328
- GWHGAORA010728
- GWHGAORA040187
- GWHGAORA032616
- GWHGAORA043052
- GWHGAORA048468
- GWHGAORA005623

Protein biosynthesis > ribosome biogenesis > small ribosomal subunit (SSU) > SSU proteome > component RPS17 (5):
- GWHGAORA052252
- GWHGAORA026674
- GWHGAORA018339
- GWHGAORA055004
- GWHGAORA050959

Protein biosynthesis > ribosome biogenesis > small ribosomal subunit (SSU) > SSU proteome > component RPS2 (3):
- GWHGAORA020152
- GWHGAORA050462
- GWHGAORA050469

Protein biosynthesis > ribosome biogenesis > small ribosomal subunit (SSU) > SSU proteome > component RPS18 (3):
GWHGAORA010049, GWHGAORA033107, GWHGAORA046809

Protein biosynthesis > ribosome biogenesis > small ribosomal subunit (SSU) > SSU proteome > component RPS19 (4):
GWHGAORA057252 GWHGAORA054064 GWHGAORA054114 GWHGAORA056477

Protein biosynthesis > ribosome biogenesis > small ribosomal subunit (SSU) > SSU proteome > component RPS20 (4):
GWHGAORA017500, GWHGAORA026946, GWHGAORA053778, GWHGAORA055306

Protein biosynthesis > ribosome biogenesis > small ribosomal subunit (SSU) > SSU proteome > component RPS21 (7):
- GWHGAORA019225
- GWHGAORA019265
- GWHGAORA027519
- GWHGAORA027525
- GWHGAORA049914
- GWHGAORA051373
- GWHGAORA055931

Protein biosynthesis > ribosome biogenesis > small ribosomal subunit (SSU) > SSU proteome > component RPS23 (8):
GWHGAORA003259 GWHGAORA020299 GWHGAORA031061 GWHGAORA050384 GWHGAORA045359 GWHGAORA020256 GWHGAORA038209 GWHGAORA031044

Protein biosynthesis > ribosome biogenesis > small ribosomal subunit (SSU) > SSU proteome > component RPS24 (7):
- GWHGAORA015968
- GWHGAORA015954
- GWHGAORA058958
- GWHGAORA044650
- GWHGAORA023573
- GWHGAORA031775
- GWHGAORA031805

Protein biosynthesis > ribosome biogenesis > small ribosomal subunit (SSU) > SSU proteome > component RPS25 (4):
- GWHGAORA037308
- GWHGAORA008759
- GWHGAORA012357
- GWHGAORA047532

Protein biosynthesis > ribosome biogenesis > small ribosomal subunit (SSU) > SSU proteome > component RPS26 (5):
GWHGAORA003320, GWHGAORA020245, GWHGAORA020281, GWHGAORA038286, GWHGAORA050401

Protein biosynthesis > ribosome biogenesis > small ribosomal subunit (SSU) > SSU proteome > component RPS27 (4):
GWHGAORA023201, GWHGAORA023441, GWHGAORA023682, GWHGAORA061511

Protein biosynthesis > ribosome biogenesis > small ribosomal subunit (SSU) > SSU proteome > component RPS3 (5):
- GWHGAORA013009
- GWHGAORA013031
- GWHGAORA035936
- GWHGAORA049525
- GWHGAORA064027

Protein biosynthesis > ribosome biogenesis > small ribosomal subunit (SSU) > SSU proteome > component RPS28 (4):
- GWHGAORA017958
- GWHGAORA017981
- GWHGAORA026347
- GWHGAORA052485

Protein biosynthesis > ribosome biogenesis > small ribosomal subunit (SSU) > SSU proteome > component RPS29 (11):
GWHGAORA014039, GWHGAORA050763, GWHGAORA000274, GWHGAORA001003, GWHGAORA019798, GWHGAORA019785, GWHGAORA014080, GWHGAORA043325, GWHGAORA009264, GWHGAORA050778, GWHGAORA035211

Protein biosynthesis > ribosome biogenesis > small ribosomal subunit (SSU) > SSU proteome > associated component RACK1 (7):
- GWHGAORA003795
- GWHGAORA003811
- GWHGAORA032036
- GWHGAORA036581
- GWHGAORA038756
- GWHGAORA044388
- GWHGAORA064116

Protein biosynthesis > ribosome biogenesis > small ribosomal subunit (SSU) > SSU proteome > component RPS3a (4):
- GWHGAORA006372
- GWHGAORA026626
- GWHGAORA049453
- GWHGAORA054953

Protein biosynthesis > ribosome biogenesis > small ribosomal subunit (SSU) > SSU proteome > component RPS4 (5):
GWHGAORA002723, GWHGAORA004537, GWHGAORA037689, GWHGAORA039350, GWHGAORA039388

Protein biosynthesis > ribosome biogenesis > small ribosomal subunit (SSU) > SSU proteome > component RPS5 (6):
- GWHGAORA062406
- GWHGAORA022162
- GWHGAORA033198
- GWHGAORA048657
- GWHGAORA064860
- GWHGAORA022132

Protein biosynthesis > ribosome biogenesis > small ribosomal subunit (SSU) > SSU proteome > component RPS6 (4):
GWHGAORA064734, GWHGAORA049601, GWHGAORA013666, GWHGAORA006295

Protein biosynthesis > ribosome biogenesis > small ribosomal subunit (SSU) > SSU proteome > component RPS7 (4):
- GWHGAORA017840
- GWHGAORA027223
- GWHGAORA052577
- GWHGAORA055650
